pcdhgc4
Organism: Xenopus tropicalis

Ligands in cell-cell communication lists:
1. pcdhgc4: listed by ConnectomeDB2025; inferred from the human pair; PMID 20679223, 25171406